Mitochondrial fatty acid beta-oxidation in Chinchilla lanigera

Class: Lipid metabolism. Proteins placed by automatic annotation (unreviewed entries).

Member: medium-chain acyl-CoA dehydrogenase (EC 1.3.8.7). Genes: ACADM (A0A8C2VGW5)
  hexanoyl-CoA + oxidized [electron-transfer flavoprotein] + H(+) = (2E)-hexenoyl-CoA + reduced [electron-transfer flavoprotein] [RHEA:43464]
  oxidized [electron-transfer flavoprotein] + hexadecanoyl-CoA + H(+) = (2E)-hexadecenoyl-CoA + reduced [electron-transfer flavoprotein] [RHEA:43448]
  tetradecanoyl-CoA + oxidized [electron-transfer flavoprotein] + H(+) = (2E)-tetradecenoyl-CoA + reduced [electron-transfer flavoprotein] [RHEA:47316]
  dodecanoyl-CoA + oxidized [electron-transfer flavoprotein] + H(+) = (2E)-dodecenoyl-CoA + reduced [electron-transfer flavoprotein] [RHEA:47296]
  a medium-chain 2,3-saturated fatty acyl-CoA + oxidized [electron-transfer flavoprotein] + H(+) = a medium-chain (2E)-enoyl-CoA + reduced [electron-transfer flavoprotein] [RHEA:14477]
  pentanoyl-CoA + oxidized [electron-transfer flavoprotein] + H(+) = (2E)-pentenoyl-CoA + reduced [electron-transfer flavoprotein] [RHEA:43456]
  decanoyl-CoA + oxidized [electron-transfer flavoprotein] + H(+) = (2E)-decenoyl-CoA + reduced [electron-transfer flavoprotein] [RHEA:48176]
  octanoyl-CoA + oxidized [electron-transfer flavoprotein] + H(+) = (2E)-octenoyl-CoA + reduced [electron-transfer flavoprotein] [RHEA:48180]
Member: long-chain-acyl-CoA dehydrogenase (EC 1.3.8.8). Genes: ACADL (A0A8C2UVG9)
  hexanoyl-CoA + oxidized [electron-transfer flavoprotein] + H(+) = (2E)-hexenoyl-CoA + reduced [electron-transfer flavoprotein] [RHEA:43464]
  oxidized [electron-transfer flavoprotein] + hexadecanoyl-CoA + H(+) = (2E)-hexadecenoyl-CoA + reduced [electron-transfer flavoprotein] [RHEA:43448]
  tetradecanoyl-CoA + oxidized [electron-transfer flavoprotein] + H(+) = (2E)-tetradecenoyl-CoA + reduced [electron-transfer flavoprotein] [RHEA:47316]
  dodecanoyl-CoA + oxidized [electron-transfer flavoprotein] + H(+) = (2E)-dodecenoyl-CoA + reduced [electron-transfer flavoprotein] [RHEA:47296]
  decanoyl-CoA + oxidized [electron-transfer flavoprotein] + H(+) = (2E)-decenoyl-CoA + reduced [electron-transfer flavoprotein] [RHEA:48176]
  octanoyl-CoA + oxidized [electron-transfer flavoprotein] + H(+) = (2E)-octenoyl-CoA + reduced [electron-transfer flavoprotein] [RHEA:48180]
  a long-chain 2,3-saturated fatty acyl-CoA + oxidized [electron-transfer flavoprotein] + H(+) = a long-chain (2E)-enoyl-CoA + reduced [electron-transfer flavoprotein] [RHEA:17721]
  octadecanoyl-CoA + oxidized [electron-transfer flavoprotein] + H(+) = (2E)-octadecenoyl-CoA + reduced [electron-transfer flavoprotein] [RHEA:47240]
  eicosanoyl-CoA + oxidized [electron-transfer flavoprotein] + H(+) = (2E)-eicosenoyl-CoA + reduced [electron-transfer flavoprotein] [RHEA:47236]
  oxidized [electron-transfer flavoprotein] + (9Z)-octadecenoyl-CoA + H(+) = (2E,9Z)-octadecadienoyl-CoA + reduced [electron-transfer flavoprotein] [RHEA:47300]
  (5Z)-tetradecenoyl-CoA + oxidized [electron-transfer flavoprotein] + H(+) = (2E,5Z)-tetradecadienoyl-CoA + reduced [electron-transfer flavoprotein] [RHEA:47448]
  docosanoyl-CoA + oxidized [electron-transfer flavoprotein] + H(+) = (2E)-docosenoyl-CoA + reduced [electron-transfer flavoprotein] [RHEA:47228]
  (5E)-tetradecenoyl-CoA + oxidized [electron-transfer flavoprotein] + H(+) = (2E,5E)-tetradecadienoyl-CoA + reduced [electron-transfer flavoprotein] [RHEA:49828]
  tetracosanoyl-CoA + oxidized [electron-transfer flavoprotein] + H(+) = (2E)-tetracosenoyl-CoA + reduced [electron-transfer flavoprotein] [RHEA:47232]
